Trehalose biosynthesis in Pacificimonas flava

Class: Glycan biosynthesis. Proteins placed by automatic annotation (unreviewed entries).

Member: trehalose-phosphatase (EC 3.1.3.12). Genes: C725_0796 (M2TB48), B5C34_00505 (A0A219B165)
  alpha,alpha-trehalose 6-phosphate + H2O = alpha,alpha-trehalose + phosphate [RHEA:23420]
